GMP biosynthesis in Gordonia araii NBRC 100433

Class: Purine metabolism. Proteins placed by automatic annotation (unreviewed entries).

Sub-pathway: GMP from XMP (L-Gln route)
Step 1 of 1: GMP synthase (glutamine-hydrolyzing) (EC 6.3.5.2). Genes: guaA (GOARA_028_00230, G7GZT7)
  XMP + L-glutamine + ATP + H2O = GMP + L-glutamate + AMP + diphosphate + 2 H(+) [RHEA:11680]
